Regulon: OGLUM05G27920 targets
Species: Oryza glumaepatula
Database: PlantRegMap
Method: promoter scan with the factor's binding motif, no further support

Genes with the motif in their promoter (1947):
EPlOGLuG00000000023 EPlOGLuG00000000040 EPlOGLuG00000000043 EPlOGLuG00000000044 EPlOGLuG00000000053 EPlOGLuG00000000058 EPlOGLuG00000000107 EPlOGLuG00000000112 EPlOGLuG00000000113 EPlOGLuG00000000114 EPlOGLuG00000000236 EPlOGLuG00000000239 EPlOGLuG00000000240 EPlOGLuG00000000257 EPlOGLuG00000000263 EPlOGLuG00000000295 EPlOGLuG00000000312 EPlOGLuG00000000317 EPlOGLuG00000000318 EPlOGLuG00000000320 EPlOGLuG00000000329 EPlOGLuG00000000332 EPlOGLuG00000000334 EPlOGLuG00000000335 EPlOGLuG00000000341
EPlOGLuG00000000342 EPlOGLuG00000000344 EPlOGLuG00000000345 EPlOGLuG00000000352 EPlOGLuG00000000353 EPlOGLuG00000000355 EPlOGLuG00000000357 EPlOGLuG00000000358 EPlOGLuG00000000364 EPlOGLuG00000000427 EPlOGLuG00000000492 EPlOGLuG00000000543 EPlOGLuG00000000550 EPlOGLuG00000000743 EPlOGLuG00000000841 EPlOGLuG00000000845 EPlOGLuG00000001022 EPlOGLuG00000001128 EPlOGLuG00000001165 EPlOGLuG00000001176 EPlOGLuG00000001178 EPlOGLuG00000001182 EPlOGLuG00000001190 EPlOGLuG00000001191 EPlOGLuG00000001213
EPlOGLuG00000001216 EPlOGLuG00000001238 EPlOGLuG00000001241 EPlOGLuG00000001283 EPlOGLuG00000001294 EPlOGLuG00000001296 EPlOGLuG00000001302 EPlOGLuG00000001917 EPlOGLuG00000001996 EPlOGLuG00000002039 EPlOGLuG00000002136 EPlOGLuG00000002156 EPlOGLuG00000002187 EPlOGLuG00000002189 EPlOGLuG00000002197 EPlOGLuG00000002198 EPlOGLuG00000002207 EPlOGLuG00000002211 EPlOGLuG00000002212 EPlOGLuG00000002219 EPlOGLuG00000002222 EPlOGLuG00000002229 EPlOGLuG00000002260 EPlOGLuG00000002267 EPlOGLuG00000002273
EPlOGLuG00000002279 EPlOGLuG00000002293 EPlOGLuG00000002296 EPlOGLuG00000002298 EPlOGLuG00000002318 EPlOGLuG00000002336 EPlOGLuG00000002340 EPlOGLuG00000002341 EPlOGLuG00000002353 EPlOGLuG00000002354 EPlOGLuG00000002357 EPlOGLuG00000002368 EPlOGLuG00000002373 EPlOGLuG00000002374 EPlOGLuG00000002381 EPlOGLuG00000002385 EPlOGLuG00000002392 EPlOGLuG00000002396 EPlOGLuG00000002400 EPlOGLuG00000002407 EPlOGLuG00000002410 EPlOGLuG00000002412 EPlOGLuG00000002420 EPlOGLuG00000002429 EPlOGLuG00000002455
EPlOGLuG00000002462 EPlOGLuG00000002486 EPlOGLuG00000002511 EPlOGLuG00000002681 EPlOGLuG00000002713 EPlOGLuG00000002714 EPlOGLuG00000002743 EPlOGLuG00000002758 EPlOGLuG00000002880 EPlOGLuG00000002883 EPlOGLuG00000002889 EPlOGLuG00000002890 EPlOGLuG00000002900 EPlOGLuG00000002901 EPlOGLuG00000002995 EPlOGLuG00000003205 EPlOGLuG00000003217 EPlOGLuG00000003307 EPlOGLuG00000003368 EPlOGLuG00000003373 EPlOGLuG00000003395 EPlOGLuG00000003481 EPlOGLuG00000003489 OGLUM01G00750 OGLUM01G01000
OGLUM01G01530 OGLUM01G01570 OGLUM01G01850 OGLUM01G01860 OGLUM01G02130 OGLUM01G02410 OGLUM01G02420 OGLUM01G02930 OGLUM01G03070 OGLUM01G03220 OGLUM01G03380 OGLUM01G03410 OGLUM01G03740 OGLUM01G03780 OGLUM01G03940 OGLUM01G04170 OGLUM01G04380 OGLUM01G04400 OGLUM01G04800 OGLUM01G04910 OGLUM01G04930 OGLUM01G05200 OGLUM01G05330 OGLUM01G05980 OGLUM01G06150
OGLUM01G06300 OGLUM01G06470 OGLUM01G06590 OGLUM01G07270 OGLUM01G07320 OGLUM01G07350 OGLUM01G07520 OGLUM01G07610 OGLUM01G07940 OGLUM01G08200 OGLUM01G08270 OGLUM01G08320 OGLUM01G08490 OGLUM01G09060 OGLUM01G09080 OGLUM01G09290 OGLUM01G09500 OGLUM01G09860 OGLUM01G10170 OGLUM01G10260 OGLUM01G10530 OGLUM01G10580 OGLUM01G11310 OGLUM01G11380 OGLUM01G11540
OGLUM01G11680 OGLUM01G11740 OGLUM01G12010 OGLUM01G12210 OGLUM01G12390 OGLUM01G13350 OGLUM01G13360 OGLUM01G13660 OGLUM01G13760 OGLUM01G14230 OGLUM01G14260 OGLUM01G14610 OGLUM01G14740 OGLUM01G14800 OGLUM01G14920 OGLUM01G14930 OGLUM01G15220 OGLUM01G15530 OGLUM01G15610 OGLUM01G15650 OGLUM01G15660 OGLUM01G15720 OGLUM01G15800 OGLUM01G16180 OGLUM01G17220
OGLUM01G17520 OGLUM01G17730 OGLUM01G17780 OGLUM01G17940 OGLUM01G18090 OGLUM01G18490 OGLUM01G18550 OGLUM01G18810 OGLUM01G18920 OGLUM01G19040 OGLUM01G19710 OGLUM01G19820 OGLUM01G19840 OGLUM01G19990 OGLUM01G20370 OGLUM01G20380 OGLUM01G20730 OGLUM01G20840 OGLUM01G21050 OGLUM01G21350 OGLUM01G21710 OGLUM01G21820 OGLUM01G21990 OGLUM01G22010 OGLUM01G22110
OGLUM01G22580 OGLUM01G22690 OGLUM01G22700 OGLUM01G22710 OGLUM01G22720 OGLUM01G23000 OGLUM01G23420 OGLUM01G23740 OGLUM01G23750 OGLUM01G23790 OGLUM01G23880 OGLUM01G24070 OGLUM01G24150 OGLUM01G24260 OGLUM01G24590 OGLUM01G25050 OGLUM01G25230 OGLUM01G25380 OGLUM01G25450 OGLUM01G25650 OGLUM01G25660 OGLUM01G25770 OGLUM01G25840 OGLUM01G25850 OGLUM01G26190
OGLUM01G26500 OGLUM01G26560 OGLUM01G26680 OGLUM01G26870 OGLUM01G26930 OGLUM01G27840 OGLUM01G28070 OGLUM01G28080 OGLUM01G28280 OGLUM01G28360 OGLUM01G28490 OGLUM01G28960 OGLUM01G29350 OGLUM01G30120 OGLUM01G30380 OGLUM01G30730 OGLUM01G31040 OGLUM01G31370 OGLUM01G31430 OGLUM01G31540 OGLUM01G32040 OGLUM01G32490 OGLUM01G32840 OGLUM01G33220 OGLUM01G33240
OGLUM01G33360 OGLUM01G33610 OGLUM01G33710 OGLUM01G34040 OGLUM01G34050 OGLUM01G34380 OGLUM01G34620 OGLUM01G34630 OGLUM01G34640 OGLUM01G34830 OGLUM01G34860 OGLUM01G35700 OGLUM01G36410 OGLUM01G36420 OGLUM01G36850 OGLUM01G37270 OGLUM01G37530 OGLUM01G37650 OGLUM01G38100 OGLUM01G38490 OGLUM01G38690 OGLUM01G38920 OGLUM01G39500 OGLUM01G39600 OGLUM01G39940
OGLUM01G40030 OGLUM01G40280 OGLUM01G40600 OGLUM01G40720 OGLUM01G41090 OGLUM01G41320 OGLUM01G41380 OGLUM01G41550 OGLUM01G41560 OGLUM01G42240 OGLUM01G42580 OGLUM01G42700 OGLUM01G42940 OGLUM01G43040 OGLUM01G43390 OGLUM01G43410 OGLUM01G43670 OGLUM01G44010 OGLUM01G44370 OGLUM01G44520 OGLUM01G44830 OGLUM01G44850 OGLUM01G44860 OGLUM01G44910 OGLUM01G45410
OGLUM01G45550 OGLUM01G45640 OGLUM01G45700 OGLUM01G45930 OGLUM01G46090 OGLUM01G46100 OGLUM01G46130 OGLUM01G46140 OGLUM01G46480 OGLUM01G46680 OGLUM01G46820 OGLUM01G47190 OGLUM01G47370 OGLUM01G47430 OGLUM01G47490 OGLUM01G47660 OGLUM01G47670 OGLUM01G47980 OGLUM01G48250 OGLUM01G48270 OGLUM01G48280 OGLUM01G48350 OGLUM01G49270 OGLUM01G49860 OGLUM01G50050
OGLUM01G50060 OGLUM02G00610 OGLUM02G00650 OGLUM02G00730 OGLUM02G00740 OGLUM02G01110 OGLUM02G01520 OGLUM02G01530 OGLUM02G02170 OGLUM02G02180 OGLUM02G02190 OGLUM02G02380 OGLUM02G02460 OGLUM02G02990 OGLUM02G03000 OGLUM02G03360 OGLUM02G03480 OGLUM02G03600 OGLUM02G03610 OGLUM02G03620 OGLUM02G03790 OGLUM02G04070 OGLUM02G04080 OGLUM02G04240 OGLUM02G04280
OGLUM02G04290 OGLUM02G04340 OGLUM02G04490 OGLUM02G04840 OGLUM02G05120 OGLUM02G05430 OGLUM02G05450 OGLUM02G05840 OGLUM02G06510 OGLUM02G06690 OGLUM02G06840 OGLUM02G07250 OGLUM02G07460 OGLUM02G07490 OGLUM02G07630 OGLUM02G07730 OGLUM02G07890 OGLUM02G08820 OGLUM02G08870 OGLUM02G09220 OGLUM02G09360 OGLUM02G09500 OGLUM02G09740 OGLUM02G09760 OGLUM02G09950
OGLUM02G09970 OGLUM02G09980 OGLUM02G10430 OGLUM02G10550 OGLUM02G10840 OGLUM02G10960 OGLUM02G10990 OGLUM02G11050 OGLUM02G11590 OGLUM02G11950 OGLUM02G12000 OGLUM02G12390 OGLUM02G12700 OGLUM02G13130 OGLUM02G13390 OGLUM02G13400 OGLUM02G13630 OGLUM02G13890 OGLUM02G14870 OGLUM02G14910 OGLUM02G14980 OGLUM02G15010 OGLUM02G15110 OGLUM02G15200 OGLUM02G15210
OGLUM02G15880 OGLUM02G15990 OGLUM02G16340 OGLUM02G16390 OGLUM02G16420 OGLUM02G16540 OGLUM02G16580 OGLUM02G16660 OGLUM02G16860 OGLUM02G16890 OGLUM02G16900 OGLUM02G16940 OGLUM02G17000 OGLUM02G17050 OGLUM02G17260 OGLUM02G17300 OGLUM02G17480 OGLUM02G17500 OGLUM02G17770 OGLUM02G17830 OGLUM02G17980 OGLUM02G18050 OGLUM02G18440 OGLUM02G18460 OGLUM02G18850
OGLUM02G18950 OGLUM02G19190 OGLUM02G19300 OGLUM02G19310 OGLUM02G19320 OGLUM02G19480 OGLUM02G19800 OGLUM02G19840 OGLUM02G19930 OGLUM02G20150 OGLUM02G20270 OGLUM02G20280 OGLUM02G20450 OGLUM02G20460 OGLUM02G20480 OGLUM02G20670 OGLUM02G20690 OGLUM02G20830 OGLUM02G21100 OGLUM02G21230 OGLUM02G21280 OGLUM02G21480 OGLUM02G21790 OGLUM02G21970 OGLUM02G21980
OGLUM02G21990 OGLUM02G22030 OGLUM02G22160 OGLUM02G22190 OGLUM02G22900 OGLUM02G22920 OGLUM02G23180 OGLUM02G23460 OGLUM02G23780 OGLUM02G24540 OGLUM02G24600 OGLUM02G24620 OGLUM02G24790 OGLUM02G25310 OGLUM02G25320 OGLUM02G25360 OGLUM02G25380 OGLUM02G25560 OGLUM02G26080 OGLUM02G26420 OGLUM02G26550 OGLUM02G26560 OGLUM02G26760 OGLUM02G26780 OGLUM02G26860
OGLUM02G27400 OGLUM02G27490 OGLUM02G27500 OGLUM02G27580 OGLUM02G27680 OGLUM02G27760 OGLUM02G27820 OGLUM02G27830 OGLUM02G27870 OGLUM02G28450 OGLUM02G28570 OGLUM02G28620 OGLUM02G28740 OGLUM02G28750 OGLUM02G28780 OGLUM02G28800 OGLUM02G29060 OGLUM02G29390 OGLUM02G29550 OGLUM02G29570 OGLUM02G29580 OGLUM02G29620 OGLUM02G29640 OGLUM02G29660 OGLUM02G29810
OGLUM02G29840 OGLUM02G30960 OGLUM02G31040 OGLUM02G31050 OGLUM02G31110 OGLUM02G31550 OGLUM02G31650 OGLUM02G31890 OGLUM02G32110 OGLUM02G32260 OGLUM02G32690 OGLUM02G32920 OGLUM02G32940 OGLUM02G33090 OGLUM02G33520 OGLUM02G34000 OGLUM02G34250 OGLUM02G34660 OGLUM02G34840 OGLUM02G34990 OGLUM02G35020 OGLUM02G35740 OGLUM02G35760 OGLUM02G35850 OGLUM02G35890
OGLUM02G36200 OGLUM02G36300 OGLUM02G36680 OGLUM02G36770 OGLUM02G37010 OGLUM02G37360 OGLUM02G37400 OGLUM02G37470 OGLUM02G37550 OGLUM02G37930 OGLUM02G38160 OGLUM02G38550 OGLUM02G38760 OGLUM02G38780 OGLUM02G39040 OGLUM02G39150 OGLUM02G39300 OGLUM02G39320 OGLUM02G39560 OGLUM03G00050 OGLUM03G00670 OGLUM03G00700 OGLUM03G00790 OGLUM03G01470 OGLUM03G01520
OGLUM03G01530 OGLUM03G01610 OGLUM03G01620 OGLUM03G02080 OGLUM03G02220 OGLUM03G02400 OGLUM03G03160 OGLUM03G03380 OGLUM03G03930 OGLUM03G04030 OGLUM03G04620 OGLUM03G04800 OGLUM03G04820 OGLUM03G04890 OGLUM03G05350 OGLUM03G05460 OGLUM03G05550 OGLUM03G06050 OGLUM03G06060 OGLUM03G06190 OGLUM03G06250 OGLUM03G06530 OGLUM03G07170 OGLUM03G07560 OGLUM03G07590
OGLUM03G07600 OGLUM03G07850 OGLUM03G08540 OGLUM03G08680 OGLUM03G08810 OGLUM03G09020 OGLUM03G09110 OGLUM03G09160 OGLUM03G09310 OGLUM03G09520 OGLUM03G09870 OGLUM03G09980 OGLUM03G10120 OGLUM03G10160 OGLUM03G10300 OGLUM03G10780 OGLUM03G10850 OGLUM03G10860 OGLUM03G10970 OGLUM03G11000 OGLUM03G11050 OGLUM03G11090 OGLUM03G12230 OGLUM03G12240 OGLUM03G12330
OGLUM03G12650 OGLUM03G12710 OGLUM03G12910 OGLUM03G13220 OGLUM03G13590 OGLUM03G13690 OGLUM03G14080 OGLUM03G14420 OGLUM03G14460 OGLUM03G14870 OGLUM03G14920 OGLUM03G15120 OGLUM03G15180 OGLUM03G15310 OGLUM03G15400 OGLUM03G15510 OGLUM03G15740 OGLUM03G15910 OGLUM03G15950 OGLUM03G16070 OGLUM03G16410 OGLUM03G16520 OGLUM03G16720 OGLUM03G17050 OGLUM03G17240
OGLUM03G17430 OGLUM03G17500 OGLUM03G17580 OGLUM03G17830 OGLUM03G17850 OGLUM03G17910 OGLUM03G17990 OGLUM03G18260 OGLUM03G18940 OGLUM03G19560 OGLUM03G19720 OGLUM03G20090 OGLUM03G20730 OGLUM03G20740 OGLUM03G21340 OGLUM03G21710 OGLUM03G21950 OGLUM03G21960 OGLUM03G21980 OGLUM03G22160 OGLUM03G22730 OGLUM03G23020 OGLUM03G23140 OGLUM03G23260 OGLUM03G23720
OGLUM03G24020 OGLUM03G24160 OGLUM03G24380 OGLUM03G24390 OGLUM03G24900 OGLUM03G24920 OGLUM03G25070 OGLUM03G25080 OGLUM03G25100 OGLUM03G25400 OGLUM03G25470 OGLUM03G25790 OGLUM03G25800 OGLUM03G25970 OGLUM03G26280 OGLUM03G26850 OGLUM03G27180 OGLUM03G27270 OGLUM03G27360 OGLUM03G27370 OGLUM03G27590 OGLUM03G27620 OGLUM03G27630 OGLUM03G28220 OGLUM03G28260
OGLUM03G28810 OGLUM03G28850 OGLUM03G28880 OGLUM03G29030 OGLUM03G29380 OGLUM03G29430 OGLUM03G29830 OGLUM03G29840 OGLUM03G29980 OGLUM03G30000 OGLUM03G30080 OGLUM03G30160 OGLUM03G30180 OGLUM03G30430 OGLUM03G30490 OGLUM03G30720 OGLUM03G30820 OGLUM03G30890 OGLUM03G31450 OGLUM03G31510 OGLUM03G32060 OGLUM03G32110 OGLUM03G32130 OGLUM03G32250 OGLUM03G32560
OGLUM03G32600 OGLUM03G33030 OGLUM03G33330 OGLUM03G33740 OGLUM03G33880 OGLUM03G34170 OGLUM03G34370 OGLUM03G34470 OGLUM03G34480 OGLUM03G35190 OGLUM03G35290 OGLUM03G35570 OGLUM03G36200 OGLUM03G36240 OGLUM03G36620 OGLUM03G36730 OGLUM03G37060 OGLUM03G37190 OGLUM03G37300 OGLUM03G37410 OGLUM03G37650 OGLUM03G38070 OGLUM03G38080 OGLUM03G38200 OGLUM03G38510
OGLUM03G38650 OGLUM03G38660 OGLUM03G38740 OGLUM03G38770 OGLUM03G38780 OGLUM03G38840 OGLUM03G39000 OGLUM03G40040 OGLUM03G40210 OGLUM03G40270 OGLUM03G40330 OGLUM03G40890 OGLUM03G40900 OGLUM03G41060 OGLUM03G41340 OGLUM03G41530 OGLUM04G00160 OGLUM04G00550 OGLUM04G00780 OGLUM04G01830 OGLUM04G02470 OGLUM04G02660 OGLUM04G02740 OGLUM04G02780 OGLUM04G03080
OGLUM04G03970 OGLUM04G04070 OGLUM04G04220 OGLUM04G04270 OGLUM04G04370 OGLUM04G04480 OGLUM04G04520 OGLUM04G04640 OGLUM04G04670 OGLUM04G04920 OGLUM04G04980 OGLUM04G05670 OGLUM04G06310 OGLUM04G06360 OGLUM04G06370 OGLUM04G06490 OGLUM04G06820 OGLUM04G08020 OGLUM04G08200 OGLUM04G08210 OGLUM04G08390 OGLUM04G08420 OGLUM04G08540 OGLUM04G08770 OGLUM04G09020
OGLUM04G09080 OGLUM04G09220 OGLUM04G09240 OGLUM04G09970 OGLUM04G09980 OGLUM04G10060 OGLUM04G10070 OGLUM04G10260 OGLUM04G10300 OGLUM04G10740 OGLUM04G11160 OGLUM04G11310 OGLUM04G11620 OGLUM04G11630 OGLUM04G11890 OGLUM04G11920 OGLUM04G11930 OGLUM04G12370 OGLUM04G12560 OGLUM04G12730 OGLUM04G13180 OGLUM04G13400 OGLUM04G13840 OGLUM04G14370 OGLUM04G14710
OGLUM04G14770 OGLUM04G15450 OGLUM04G16260 OGLUM04G16410 OGLUM04G17510 OGLUM04G18570 OGLUM04G18580 OGLUM04G19110 OGLUM04G19140 OGLUM04G19360 OGLUM04G19480 OGLUM04G19690 OGLUM04G19700 OGLUM04G19790 OGLUM04G19870 OGLUM04G19910 OGLUM04G19990 OGLUM04G20010 OGLUM04G20020 OGLUM04G20790 OGLUM04G21110 OGLUM04G21490 OGLUM04G21990 OGLUM04G22020 OGLUM04G22190
OGLUM04G22320 OGLUM04G22420 OGLUM04G22430 OGLUM04G22710 OGLUM04G22900 OGLUM04G22920 OGLUM04G23050 OGLUM04G23120 OGLUM04G23350 OGLUM04G23600 OGLUM04G23650 OGLUM04G23750 OGLUM04G24180 OGLUM04G24370 OGLUM04G24560 OGLUM04G24600 OGLUM04G24690 OGLUM04G24810 OGLUM04G25060 OGLUM04G25390 OGLUM04G25400 OGLUM04G25680 OGLUM04G25830 OGLUM04G26710 OGLUM04G26840
OGLUM04G27030 OGLUM04G27640 OGLUM04G27860 OGLUM04G28260 OGLUM04G28540 OGLUM04G28620 OGLUM04G28960 OGLUM04G28970 OGLUM04G29000 OGLUM04G29330 OGLUM04G29500 OGLUM04G29670 OGLUM04G29740 OGLUM04G30540 OGLUM04G30840 OGLUM04G30850 OGLUM05G00450 OGLUM05G00830 OGLUM05G01310 OGLUM05G01490 OGLUM05G01620 OGLUM05G01640 OGLUM05G01670 OGLUM05G01840 OGLUM05G01860
OGLUM05G01980 OGLUM05G02070 OGLUM05G02670 OGLUM05G02730 OGLUM05G02800 OGLUM05G02980 OGLUM05G02990 OGLUM05G03260 OGLUM05G03310 OGLUM05G03490 OGLUM05G03500 OGLUM05G03660 OGLUM05G03890 OGLUM05G03910 OGLUM05G04090 OGLUM05G04150 OGLUM05G04160 OGLUM05G04360 OGLUM05G04620 OGLUM05G04780 OGLUM05G04790 OGLUM05G05460 OGLUM05G05960 OGLUM05G06370 OGLUM05G06630
OGLUM05G06710 OGLUM05G06740 OGLUM05G06790 OGLUM05G07140 OGLUM05G07240 OGLUM05G07350 OGLUM05G07400 OGLUM05G07750 OGLUM05G07970 OGLUM05G08090 OGLUM05G08130 OGLUM05G08140 OGLUM05G08190 OGLUM05G08300 OGLUM05G08930 OGLUM05G09030 OGLUM05G09610 OGLUM05G09770 OGLUM05G09880 OGLUM05G10050 OGLUM05G10290 OGLUM05G10310 OGLUM05G10930 OGLUM05G11120 OGLUM05G11160
OGLUM05G11780 OGLUM05G12040 OGLUM05G12170 OGLUM05G12190 OGLUM05G12310 OGLUM05G12580 OGLUM05G12830 OGLUM05G12890 OGLUM05G12910 OGLUM05G13100 OGLUM05G13170 OGLUM05G13230 OGLUM05G13270 OGLUM05G13280 OGLUM05G13470 OGLUM05G13660 OGLUM05G13670 OGLUM05G13730 OGLUM05G13890 OGLUM05G14080 OGLUM05G14270 OGLUM05G14300 OGLUM05G14310 OGLUM05G14510 OGLUM05G14710
OGLUM05G15350 OGLUM05G15670 OGLUM05G15690 OGLUM05G15750 OGLUM05G15930 OGLUM05G16070 OGLUM05G16530 OGLUM05G16690 OGLUM05G16790 OGLUM05G16840 OGLUM05G17030 OGLUM05G17370 OGLUM05G17470 OGLUM05G17750 OGLUM05G17980 OGLUM05G18010 OGLUM05G18030 OGLUM05G18090 OGLUM05G18130 OGLUM05G18170 OGLUM05G18430 OGLUM05G18820 OGLUM05G18850 OGLUM05G19660 OGLUM05G19770
OGLUM05G19820 OGLUM05G19930 OGLUM05G20110 OGLUM05G20130 OGLUM05G20550 OGLUM05G20750 OGLUM05G20760 OGLUM05G20780 OGLUM05G20920 OGLUM05G20930 OGLUM05G21130 OGLUM05G21360 OGLUM05G21460 OGLUM05G21660 OGLUM05G21670 OGLUM05G21710 OGLUM05G21750 OGLUM05G21860 OGLUM05G22260 OGLUM05G22300 OGLUM05G22390 OGLUM05G22450 OGLUM05G22600 OGLUM05G22700 OGLUM05G22870
OGLUM05G22980 OGLUM05G23080 OGLUM05G23880 OGLUM05G24040 OGLUM05G24130 OGLUM05G24330 OGLUM05G24340 OGLUM05G24500 OGLUM05G24810 OGLUM05G24950 OGLUM05G25080 OGLUM05G25100 OGLUM05G25190 OGLUM05G25360 OGLUM05G25510 OGLUM05G25540 OGLUM05G25610 OGLUM05G25750 OGLUM05G25870 OGLUM05G26160 OGLUM05G26270 OGLUM05G26310 OGLUM05G26700 OGLUM05G26740 OGLUM05G26980
OGLUM05G27130 OGLUM05G27480 OGLUM05G27590 OGLUM05G27620 OGLUM05G27680 OGLUM05G27710 OGLUM05G27810 OGLUM05G27850 OGLUM05G27870 OGLUM05G28100 OGLUM05G28260 OGLUM05G28310 OGLUM05G29170 OGLUM06G00160 OGLUM06G00400 OGLUM06G00970 OGLUM06G01510 OGLUM06G01880 OGLUM06G02000 OGLUM06G02050 OGLUM06G02170 OGLUM06G02290 OGLUM06G02300 OGLUM06G02320 OGLUM06G02410
OGLUM06G02420 OGLUM06G02580 OGLUM06G02900 OGLUM06G03130 OGLUM06G03280 OGLUM06G03540 OGLUM06G03690 OGLUM06G03790 OGLUM06G03800 OGLUM06G03840 OGLUM06G04090 OGLUM06G04150 OGLUM06G04190 OGLUM06G04740 OGLUM06G04870 OGLUM06G05100 OGLUM06G05480 OGLUM06G05770 OGLUM06G05840 OGLUM06G05910 OGLUM06G05980 OGLUM06G06020 OGLUM06G06050 OGLUM06G06460 OGLUM06G06470
OGLUM06G06610 OGLUM06G07040 OGLUM06G07360 OGLUM06G07450 OGLUM06G07650 OGLUM06G07770 OGLUM06G07890 OGLUM06G08020 OGLUM06G08050 OGLUM06G08240 OGLUM06G08330 OGLUM06G08500 OGLUM06G08510 OGLUM06G08770 OGLUM06G09040 OGLUM06G09050 OGLUM06G09410 OGLUM06G09640 OGLUM06G09790 OGLUM06G09900 OGLUM06G10290 OGLUM06G10310 OGLUM06G10350 OGLUM06G10360 OGLUM06G10610
OGLUM06G10710 OGLUM06G10800 OGLUM06G10830 OGLUM06G10950 OGLUM06G10980 OGLUM06G11080 OGLUM06G11250 OGLUM06G11300 OGLUM06G11690 OGLUM06G11760 OGLUM06G11850 OGLUM06G12190 OGLUM06G12210 OGLUM06G12310 OGLUM06G12540 OGLUM06G12770 OGLUM06G13030 OGLUM06G13200 OGLUM06G13850 OGLUM06G14080 OGLUM06G14230 OGLUM06G14890 OGLUM06G14940 OGLUM06G15380 OGLUM06G15760
OGLUM06G16270 OGLUM06G16480 OGLUM06G16670 OGLUM06G16730 OGLUM06G16860 OGLUM06G16880 OGLUM06G16970 OGLUM06G16980 OGLUM06G17020 OGLUM06G17120 OGLUM06G17290 OGLUM06G17370 OGLUM06G17940 OGLUM06G18040 OGLUM06G18470 OGLUM06G18480 OGLUM06G19030 OGLUM06G19120 OGLUM06G19230 OGLUM06G19880 OGLUM06G20420 OGLUM06G20490 OGLUM06G20790 OGLUM06G20800 OGLUM06G20940
OGLUM06G21780 OGLUM06G22240 OGLUM06G22390 OGLUM06G22650 OGLUM06G23060 OGLUM06G23070 OGLUM06G23400 OGLUM06G23410 OGLUM06G23490 OGLUM06G23810 OGLUM06G23950 OGLUM06G24460 OGLUM06G24590 OGLUM06G24600 OGLUM06G24610 OGLUM06G24630 OGLUM06G25270 OGLUM06G25400 OGLUM06G25500 OGLUM06G25650 OGLUM06G25960 OGLUM06G26350 OGLUM06G26390 OGLUM06G26470 OGLUM06G26710
OGLUM06G26760 OGLUM06G27030 OGLUM06G27120 OGLUM06G27130 OGLUM06G27280 OGLUM06G27380 OGLUM06G27500 OGLUM06G27940 OGLUM06G27980 OGLUM06G28520 OGLUM06G28630 OGLUM06G28670 OGLUM06G28750 OGLUM06G28840 OGLUM06G28980 OGLUM06G29370 OGLUM06G29480 OGLUM06G29530 OGLUM06G29690 OGLUM07G00040 OGLUM07G00380 OGLUM07G01100 OGLUM07G01210 OGLUM07G01360 OGLUM07G01370
OGLUM07G01510 OGLUM07G02250 OGLUM07G02270 OGLUM07G02420 OGLUM07G02650 OGLUM07G02870 OGLUM07G03000 OGLUM07G03170 OGLUM07G03370 OGLUM07G03440 OGLUM07G03680 OGLUM07G03690 OGLUM07G03700 OGLUM07G03760 OGLUM07G03860 OGLUM07G03890 OGLUM07G03900 OGLUM07G03950 OGLUM07G04150 OGLUM07G04170 OGLUM07G04300 OGLUM07G04420 OGLUM07G04450 OGLUM07G04590 OGLUM07G04720
OGLUM07G04810 OGLUM07G04970 OGLUM07G05260 OGLUM07G05470 OGLUM07G05590 OGLUM07G05810 OGLUM07G05970 OGLUM07G06030 OGLUM07G06040 OGLUM07G06080 OGLUM07G06250 OGLUM07G06310 OGLUM07G06460 OGLUM07G06520 OGLUM07G06540 OGLUM07G06710 OGLUM07G06830 OGLUM07G07230 OGLUM07G07290 OGLUM07G07390 OGLUM07G07790 OGLUM07G07900 OGLUM07G08400 OGLUM07G08470 OGLUM07G08560
OGLUM07G09080 OGLUM07G09090 OGLUM07G09190 OGLUM07G09330 OGLUM07G09560 OGLUM07G09650 OGLUM07G10170 OGLUM07G10310 OGLUM07G10410 OGLUM07G10420 OGLUM07G10630 OGLUM07G10900 OGLUM07G11260 OGLUM07G11270 OGLUM07G11410 OGLUM07G11430 OGLUM07G11530 OGLUM07G11690 OGLUM07G11750 OGLUM07G11880 OGLUM07G12020 OGLUM07G12330 OGLUM07G12490 OGLUM07G12510 OGLUM07G12530
OGLUM07G13190 OGLUM07G13800 OGLUM07G14090 OGLUM07G14180 OGLUM07G14300 OGLUM07G14430 OGLUM07G14660 OGLUM07G14680 OGLUM07G14740 OGLUM07G14860 OGLUM07G15040 OGLUM07G15050 OGLUM07G15070 OGLUM07G15140 OGLUM07G15290 OGLUM07G15300 OGLUM07G15510 OGLUM07G15840 OGLUM07G16120 OGLUM07G16790 OGLUM07G16820 OGLUM07G16890 OGLUM07G16920 OGLUM07G17210 OGLUM07G17300
OGLUM07G17370 OGLUM07G17580 OGLUM07G17870 OGLUM07G18080 OGLUM07G18120 OGLUM07G18490 OGLUM07G18540 OGLUM07G19530 OGLUM07G19730 OGLUM07G19960 OGLUM07G20020 OGLUM07G20940 OGLUM07G21070 OGLUM07G21110 OGLUM07G21150 OGLUM07G21270 OGLUM07G21470 OGLUM07G21510 OGLUM07G21610 OGLUM07G21700 OGLUM07G22010 OGLUM07G22130 OGLUM07G22340 OGLUM07G22520 OGLUM07G22550
OGLUM07G22620 OGLUM07G22710 OGLUM07G22910 OGLUM07G23480 OGLUM07G23520 OGLUM07G23710 OGLUM07G23790 OGLUM07G23810 OGLUM07G23820 OGLUM07G23900 OGLUM07G24040 OGLUM07G24120 OGLUM07G24260 OGLUM07G24420 OGLUM07G24610 OGLUM07G24710 OGLUM07G24730 OGLUM07G25050 OGLUM07G25120 OGLUM07G25220 OGLUM07G25240 OGLUM07G25570 OGLUM07G26060 OGLUM07G26130 OGLUM07G26350
OGLUM07G26400 OGLUM07G26780 OGLUM07G27080 OGLUM08G00040 OGLUM08G01190 OGLUM08G01250 OGLUM08G01410 OGLUM08G01420 OGLUM08G01520 OGLUM08G01560 OGLUM08G01710 OGLUM08G01720 OGLUM08G01730 OGLUM08G01860 OGLUM08G01890 OGLUM08G02330 OGLUM08G02520 OGLUM08G02590 OGLUM08G02600 OGLUM08G02740 OGLUM08G02750 OGLUM08G03260 OGLUM08G03280 OGLUM08G03290 OGLUM08G03300
OGLUM08G03430 OGLUM08G03480 OGLUM08G03850 OGLUM08G03880 OGLUM08G03900 OGLUM08G03920 OGLUM08G03930 OGLUM08G04050 OGLUM08G04310 OGLUM08G04380 OGLUM08G05090 OGLUM08G05260 OGLUM08G05360 OGLUM08G05640 OGLUM08G06070 OGLUM08G06290 OGLUM08G06480 OGLUM08G06540 OGLUM08G06550 OGLUM08G06560 OGLUM08G06590 OGLUM08G07020 OGLUM08G07610 OGLUM08G08000 OGLUM08G08040
OGLUM08G08280 OGLUM08G08630 OGLUM08G08800 OGLUM08G08820 OGLUM08G08850 OGLUM08G09100 OGLUM08G09110 OGLUM08G09370 OGLUM08G09380 OGLUM08G09680 OGLUM08G09770 OGLUM08G09790 OGLUM08G09830 OGLUM08G10490 OGLUM08G10840 OGLUM08G11220 OGLUM08G12150 OGLUM08G12220 OGLUM08G12250 OGLUM08G12290 OGLUM08G12300 OGLUM08G13460 OGLUM08G14090 OGLUM08G14480 OGLUM08G14530
OGLUM08G14540 OGLUM08G15100 OGLUM08G15320 OGLUM08G15400 OGLUM08G15420 OGLUM08G15430 OGLUM08G15620 OGLUM08G15870 OGLUM08G15910 OGLUM08G15980 OGLUM08G16080 OGLUM08G16170 OGLUM08G16320 OGLUM08G16330 OGLUM08G16440 OGLUM08G16570 OGLUM08G16780 OGLUM08G16790 OGLUM08G17080 OGLUM08G17230 OGLUM08G17480 OGLUM08G18130 OGLUM08G18230 OGLUM08G18300 OGLUM08G18450
OGLUM08G18460 OGLUM08G18520 OGLUM08G18580 OGLUM08G18720 OGLUM08G19070 OGLUM08G19180 OGLUM08G19220 OGLUM08G19280 OGLUM08G19290 OGLUM08G19430 OGLUM08G19640 OGLUM08G19770 OGLUM08G19910 OGLUM08G19990 OGLUM08G20690 OGLUM08G21080 OGLUM08G21140 OGLUM08G21240 OGLUM08G21290 OGLUM08G21610 OGLUM08G21690 OGLUM08G21740 OGLUM08G21750 OGLUM08G21780 OGLUM08G22000
OGLUM08G22130 OGLUM08G22150 OGLUM08G22350 OGLUM08G22460 OGLUM08G22660 OGLUM08G22850 OGLUM08G23150 OGLUM08G23220 OGLUM08G23650 OGLUM08G23680 OGLUM08G24170 OGLUM08G24750 OGLUM08G24760 OGLUM08G25300 OGLUM08G25470 OGLUM08G25480 OGLUM08G25600 OGLUM08G25610 OGLUM09G00520 OGLUM09G01740 OGLUM09G01890 OGLUM09G02310 OGLUM09G02980 OGLUM09G03020 OGLUM09G03540
OGLUM09G03580 OGLUM09G03820 OGLUM09G04200 OGLUM09G04410 OGLUM09G04710 OGLUM09G04990 OGLUM09G05130 OGLUM09G05450 OGLUM09G05560 OGLUM09G05750 OGLUM09G05980 OGLUM09G06210 OGLUM09G06690 OGLUM09G06710 OGLUM09G07470 OGLUM09G07500 OGLUM09G07630 OGLUM09G07640 OGLUM09G07920 OGLUM09G07940 OGLUM09G08180 OGLUM09G08360 OGLUM09G08790 OGLUM09G08810 OGLUM09G08840
OGLUM09G08890 OGLUM09G09130 OGLUM09G09860 OGLUM09G09870 OGLUM09G09960 OGLUM09G10280 OGLUM09G10600 OGLUM09G10850 OGLUM09G11040 OGLUM09G11350 OGLUM09G11540 OGLUM09G11610 OGLUM09G11640 OGLUM09G11720 OGLUM09G11890 OGLUM09G11900 OGLUM09G11970 OGLUM09G12050 OGLUM09G12450 OGLUM09G12650 OGLUM09G12660 OGLUM09G12690 OGLUM09G12990 OGLUM09G13010 OGLUM09G13170
OGLUM09G13230 OGLUM09G13720 OGLUM09G13840 OGLUM09G13980 OGLUM09G13990 OGLUM09G14060 OGLUM09G14170 OGLUM09G14420 OGLUM09G14680 OGLUM09G14780 OGLUM09G14800 OGLUM09G14810 OGLUM09G14970 OGLUM09G14980 OGLUM09G15090 OGLUM09G15140 OGLUM09G15320 OGLUM09G15780 OGLUM09G15920 OGLUM09G16290 OGLUM09G16300 OGLUM09G16370 OGLUM09G16510 OGLUM09G16560 OGLUM09G16800
OGLUM09G17020 OGLUM09G17230 OGLUM09G17450 OGLUM09G17520 OGLUM09G17810 OGLUM09G17870 OGLUM09G18240 OGLUM09G18300 OGLUM09G18480 OGLUM09G18540 OGLUM09G18590 OGLUM09G18810 OGLUM09G19410 OGLUM09G19430 OGLUM09G19490 OGLUM09G19610 OGLUM09G19690 OGLUM09G19970 OGLUM09G20390 OGLUM09G20680 OGLUM09G21160 OGLUM09G21260 OGLUM10G00020 OGLUM10G00140 OGLUM10G00180
OGLUM10G00570 OGLUM10G00630 OGLUM10G00780 OGLUM10G01060 OGLUM10G02080 OGLUM10G02140 OGLUM10G02590 OGLUM10G03370 OGLUM10G03610 OGLUM10G03680 OGLUM10G04220 OGLUM10G04680 OGLUM10G05440 OGLUM10G05490 OGLUM10G06080 OGLUM10G06230 OGLUM10G06350 OGLUM10G06570 OGLUM10G06720 OGLUM10G06850 OGLUM10G07180 OGLUM10G07520 OGLUM10G07550 OGLUM10G07590 OGLUM10G07650
OGLUM10G07880 OGLUM10G07950 OGLUM10G08550 OGLUM10G08630 OGLUM10G08900 OGLUM10G08960 OGLUM10G09050 OGLUM10G09140 OGLUM10G09170 OGLUM10G09320 OGLUM10G09600 OGLUM10G09800 OGLUM10G09870 OGLUM10G09980 OGLUM10G10160 OGLUM10G10610 OGLUM10G10660 OGLUM10G11070 OGLUM10G11190 OGLUM10G12030 OGLUM10G12100 OGLUM10G12250 OGLUM10G12650 OGLUM10G12730 OGLUM10G12740
OGLUM10G13220 OGLUM10G13690 OGLUM10G13700 OGLUM10G14150 OGLUM10G14190 OGLUM10G14350 OGLUM10G14380 OGLUM10G14430 OGLUM10G14650 OGLUM10G14710 OGLUM10G15230 OGLUM10G15340 OGLUM10G15460 OGLUM10G15520 OGLUM10G15600 OGLUM10G15870 OGLUM10G16250 OGLUM10G16800 OGLUM10G17480 OGLUM10G17650 OGLUM10G17800 OGLUM10G17890 OGLUM10G17920 OGLUM10G17930 OGLUM10G17940
OGLUM10G18310 OGLUM10G18370 OGLUM10G18510 OGLUM10G18520 OGLUM10G18530 OGLUM10G18770 OGLUM10G18880 OGLUM10G18890 OGLUM10G19060 OGLUM10G19340 OGLUM10G19440 OGLUM10G19990 OGLUM11G00400 OGLUM11G00660 OGLUM11G00710 OGLUM11G01080 OGLUM11G01530 OGLUM11G01690 OGLUM11G02070 OGLUM11G02330 OGLUM11G02900 OGLUM11G03180 OGLUM11G03250 OGLUM11G03280 OGLUM11G03370
OGLUM11G03450 OGLUM11G03640 OGLUM11G03820 OGLUM11G03860 OGLUM11G03890 OGLUM11G04110 OGLUM11G04170 OGLUM11G04440 OGLUM11G04610 OGLUM11G04760 OGLUM11G04770 OGLUM11G04820 OGLUM11G04850 OGLUM11G05140 OGLUM11G05150 OGLUM11G05400 OGLUM11G05490 OGLUM11G05570 OGLUM11G05810 OGLUM11G05970 OGLUM11G06670 OGLUM11G06890 OGLUM11G06900 OGLUM11G06910 OGLUM11G06980
OGLUM11G07340 OGLUM11G07810 OGLUM11G07930 OGLUM11G08310 OGLUM11G08330 OGLUM11G08340 OGLUM11G08720 OGLUM11G08730 OGLUM11G08830 OGLUM11G09210 OGLUM11G09540 OGLUM11G10050 OGLUM11G10130 OGLUM11G10190 OGLUM11G10430 OGLUM11G10550 OGLUM11G10560 OGLUM11G10870 OGLUM11G11330 OGLUM11G11510 OGLUM11G12000 OGLUM11G12130 OGLUM11G12200 OGLUM11G12500 OGLUM11G12650
OGLUM11G12670 OGLUM11G13250 OGLUM11G13740 OGLUM11G13950 OGLUM11G14010 OGLUM11G14500 OGLUM11G14540 OGLUM11G14690 OGLUM11G14840 OGLUM11G15080 OGLUM11G15150 OGLUM11G15200 OGLUM11G15230 OGLUM11G15400 OGLUM11G15410 OGLUM11G15440 OGLUM11G15650 OGLUM11G15920 OGLUM11G15960 OGLUM11G15970 OGLUM11G16170 OGLUM11G16180 OGLUM11G16220 OGLUM11G17050 OGLUM11G17070
OGLUM11G17330 OGLUM11G17450 OGLUM11G17690 OGLUM11G17740 OGLUM11G18080 OGLUM11G18180 OGLUM11G18460 OGLUM11G18630 OGLUM11G18700 OGLUM11G18720 OGLUM11G18740 OGLUM11G19140 OGLUM11G19260 OGLUM11G19890 OGLUM11G19990 OGLUM11G20410 OGLUM11G20430 OGLUM11G20520 OGLUM11G20630 OGLUM11G20790 OGLUM11G20830 OGLUM11G20960 OGLUM11G21440 OGLUM11G21490 OGLUM11G21860
OGLUM11G22140 OGLUM11G22310 OGLUM11G22730 OGLUM11G22820 OGLUM11G22920 OGLUM12G00060 OGLUM12G00070 OGLUM12G00870 OGLUM12G00880 OGLUM12G01080 OGLUM12G01090 OGLUM12G01410 OGLUM12G01710 OGLUM12G01790 OGLUM12G01870 OGLUM12G02220 OGLUM12G02710 OGLUM12G02920 OGLUM12G03230 OGLUM12G03510 OGLUM12G03590 OGLUM12G03670 OGLUM12G03750 OGLUM12G03960 OGLUM12G04200
OGLUM12G04260 OGLUM12G04500 OGLUM12G04710 OGLUM12G04850 OGLUM12G04940 OGLUM12G05140 OGLUM12G05150 OGLUM12G05550 OGLUM12G05580 OGLUM12G05590 OGLUM12G05910 OGLUM12G05950 OGLUM12G05960 OGLUM12G05990 OGLUM12G06100 OGLUM12G06140 OGLUM12G07430 OGLUM12G07510 OGLUM12G07730 OGLUM12G07770 OGLUM12G07890 OGLUM12G08060 OGLUM12G08510 OGLUM12G09000 OGLUM12G09080
OGLUM12G09370 OGLUM12G09800 OGLUM12G10020 OGLUM12G10030 OGLUM12G10110 OGLUM12G10120 OGLUM12G10470 OGLUM12G10730 OGLUM12G10860 OGLUM12G10940 OGLUM12G10950 OGLUM12G11150 OGLUM12G11470 OGLUM12G11650 OGLUM12G11970 OGLUM12G12090 OGLUM12G12290 OGLUM12G12830 OGLUM12G13270 OGLUM12G13500 OGLUM12G13640 OGLUM12G14090 OGLUM12G14280 OGLUM12G14330 OGLUM12G14360
OGLUM12G14680 OGLUM12G15080 OGLUM12G15150 OGLUM12G15850 OGLUM12G15920 OGLUM12G15970 OGLUM12G16150 OGLUM12G16230 OGLUM12G16410 OGLUM12G16460 OGLUM12G16810 OGLUM12G16900 OGLUM12G16920 OGLUM12G16970 OGLUM12G17140 OGLUM12G17260 OGLUM12G17460 OGLUM12G17600 OGLUM12G17660 OGLUM12G17690 OGLUM12G17730 OGLUM12G18320 OGLUM12G18540 OGLUM12G18550 OGLUM12G18690
OGLUM12G18710 OGLUM12G18800 OGLUM12G19070 OGLUM12G19280 OGLUM12G19340 OGLUM12G19360 OGLUM12G19410 OGLUM12G19470 OGLUM12G19490 OGLUM12G19670 OGLUM12G19850 OGLUM12G20080 OGLUM12G20200 OGLUM12G20260 OGLUM12G20270 OGLUM12G20380 OGLUM12G20580 OGLUM12G20840 OGLUM12G21150 OGLUM12G21600 OGLUM12G21770 OGLUM12G21780
